AGORA2 Lachnospiraceae nov ERR2221183: Citric acid cycle
Organism: Lachnospiraceae nov ERR2221183
10 reactions and 10 genes.
Reactions are grouped by the subsystem they have in other AGORA2 strains.

- Citrate => Acetate + Oxaloacetate in the cytoplasm. Citrate Lyase (EC 4.1.3.6), encoded by ERR2221183.contigs.RAST.CDS.279 or ERR2221183.contigs.RAST.CDS.278 or ERR2221183.contigs.RAST.CDS.280.
- Citrate + CoA + H+ <=> Acetyl-CoA + H2O + Oxaloacetate in the cytoplasm. Oxaloacetate synthase, reversible (EC 2.3.3.1, 2.3.3.3, 4.1.3.7), encoded by ERR2221183.contigs.RAST.CDS.1983 or ERR2221183.contigs.RAST.CDS.3119.
- ATP + Oxaloacetate <=> ADP + CO2 + Phosphoenolpyruvate in the cytoplasm. phosphoenolpyruvate carboxykinase (EC 4.1.1.49), encoded by ERR2221183.contigs.RAST.CDS.2099.
- FADH2 + Ubiquinone-8 <=> FAD + Ubiquinol-8 in the cytoplasm. succinate dehyrdogenase (EC 1.3.99.1), encoded by ERR2221183.contigs.RAST.CDS.4751 and unknown gene.
- Fumarate + Menaquinol 8 => Menaquinone 8 + Succinate in the cytoplasm. fumarate reductase (EC 1.3.99.1), encoded by ERR2221183.contigs.RAST.CDS.4751 or (ERR2221183.contigs.RAST.CDS.4751 and unknown gene).
- FAD + Succinate <=> FADH2 + Fumarate in the cytoplasm. succinate dehydrogenase (EC 1.3.5.2), encoded by ERR2221183.contigs.RAST.CDS.4751 and unknown genes.
- 2-Demethylmenaquinol 8 + Fumarate => 2-Demethylmenaquinone 8 + Succinate in the cytoplasm. fumarate reductase (EC 1.3.99.1), encoded by ERR2221183.contigs.RAST.CDS.4751 or (ERR2221183.contigs.RAST.CDS.4751 and unknown gene).
- Ubiquinone-8 + Succinate => Fumarate + Ubiquinol-8 in the cytoplasm. succinate dehydrogenase (irreversible) (EC 1.3.5.2), encoded by ERR2221183.contigs.RAST.CDS.4751 or (unknown gene and ERR2221183.contigs.RAST.CDS.4751).
- Fumarate + Ubiquinol-8 => Ubiquinone-8 + Succinate in the cytoplasm. fumarate reductase (EC 1.3.99.1), no gene assigned.
- Fumarate + H2O <=> L-malate in the cytoplasm. Fumarase (EC 4.2.1.2), encoded by ERR2221183.contigs.RAST.CDS.1015 or ERR2221183.contigs.RAST.CDS.1014 or ERR2221183.contigs.RAST.CDS.1064.